Organism: Chimaeribacter arupi DSM 115072, genome GCF_030582835.1 (Gammaproteobacteria); 8 of 10 orthologous groups of one pathway present.

- ThrA, Homoserine dehydrogenase (COG0460; EC 1.1.1.3): P0E69_RS17090 (WP_072928661.1, 819 aa), P0E69_RS19290 (WP_072931612.1, 811 aa)
  (1) L-homoserine + NAD(+) = L-aspartate 4-semialdehyde + NADH + H(+). (2) L-homoserine + NADP(+) = L-aspartate 4-semialdehyde + NADPH + H(+)
- MetA, Homoserine O-succinyltransferase (COG1897; EC 2.3.1.46): P0E69_RS18355 (WP_072933688.1, 309 aa)
  L-homoserine + succinyl-CoA = O-succinyl-L-homoserine + CoA
- MetC, Cystathionine gamma-synthase (COG0626; EC 2.5.1.48): P0E69_RS03435 (WP_072927282.1, 397 aa), P0E69_RS19295 (WP_072931610.1, 386 aa)
  O-succinyl-L-homoserine + L-cysteine = L,L-cystathionine + succinate + H(+)
- MET2, Homoserine O-acetyltransferase (COG2021; EC 2.3.1.31): P0E69_RS07005 (WP_072932827.1, 337 aa)
  L-homoserine + acetyl-CoA = O-acetyl-L-homoserine + CoA
- MetE, Methionine synthase II (cobalamin-independent) (COG0620; EC 2.1.1.14): P0E69_RS08705 (WP_072931149.1, 343 aa), P0E69_RS15260 (WP_072926568.1, 367 aa), P0E69_RS18680 (WP_304482456.1, 763 aa)
  5-methyltetrahydropteroyltri-L-glutamate + L-homocysteine = tetrahydropteroyltri-L-glutamate + L-methionine
- MetH1, Methionine synthase I (cobalamin-dependent), methyltransferase domain (COG0646; EC 2.1.1.13): P0E69_RS18330 (WP_304482443.1, 1227 aa)
  (6S)-5-methyl-5,6,7,8-tetrahydrofolate + L-homocysteine = (6S)-5,6,7,8-tetrahydrofolate + L-methionine
- MetH2, Methionine synthase I, cobalamin-binding domain (COG1410; EC 2.1.1.13): P0E69_RS18330 (WP_304482443.1, 1227 aa)
  (6S)-5-methyl-5,6,7,8-tetrahydrofolate + L-homocysteine = (6S)-5,6,7,8-tetrahydrofolate + L-methionine
- MetK, S-adenosylmethionine synthetase (COG0192; EC 2.5.1.6): P0E69_RS03685 (WP_072927371.1, 384 aa)
  L-methionine + ATP + H2O = S-adenosyl-L-methionine + phosphate + diphosphate
Not found in this genome: MET17 (COG2873), MetK2 (COG1812)

Pathway or system: Methionine biosynthesis.
